Transport, Inner Membrane in Acidianus hospitalis W1
Subsystem of KBase model GCF_000213215.1, a genome-scale metabolic model of Acidianus hospitalis W1. It holds 6 reactions and 5 genes.
The model file names no subsystems; reactions are grouped by the subsystem or pathway that their identifiers have in BiGG, VMH, KEGG or MetaCyc, so a group may be only a fragment of its pathway.

- H2O [cytosol] + ATP [cytosol] + Spermidine [extracellular space] -> ADP [cytosol] + Phosphate [cytosol] + H+ [cytosol] + Spermidine [cytosol]. spermidine transport via ABC system (EC 3.6.3.31), encoded by AHOS_RS02425.
- H2O [cytosol] + ATP [cytosol] + Putrescine [extracellular space] -> ADP [cytosol] + Phosphate [cytosol] + H+ [cytosol] + Putrescine [cytosol]. putrescine transport via ABC system (EC 3.6.3.31), encoded by AHOS_RS02425.
- H2O [cytosol] + ATP [cytosol] + Amylotriose [extracellular space] -> ADP [cytosol] + Phosphate [cytosol] + H+ [cytosol] + Amylotriose [cytosol]. ATP phosphohydrolase (disaccharide-importing) (EC 3.6.3.18), encoded by AHOS_RS01500 and AHOS_RS01485 and AHOS_RS01495.
- H2O [cytosol] + ATP [cytosol] + Maltose [extracellular space] -> ADP [cytosol] + Phosphate [cytosol] + H+ [cytosol] + Maltose [cytosol]. Maltose-ABC transport (EC 3.6.3.18, 3.6.3.19, 3.A.1.1.-), encoded by AHOS_RS01500 or (AHOS_RS01485 and AHOS_RS01495).
- Mn2+ [extracellular space] + H+ [extracellular space] -> Mn2+ [cytosol] + H+ [cytosol]. manganese transport in via proton symport (EC 2.A.55.-.-), encoded by AHOS_RS08470.
- H2O [cytosol] + ATP [cytosol] + Maltohexaose [extracellular space] -> ADP [cytosol] + Phosphate [cytosol] + H+ [cytosol] + Maltohexaose [cytosol]. maltohexaose transport via ABC system, encoded by AHOS_RS01495 or AHOS_RS01500 or AHOS_RS01485.

Genes: AHOS_RS02425, AHOS_RS01500, AHOS_RS01485, AHOS_RS01495, AHOS_RS08470